Transport in Patulibacter medicamentivorans I11
Subsystem of EMBL GEMs Patulibacter medicamentivorans I11, a genome-scale metabolic model of Patulibacter medicamentivorans I11. It holds 55 reactions and 37 genes.
The model file names no subsystems; reactions are grouped by the subsystem or pathway that their identifiers have in BiGG, VMH, KEGG or MetaCyc, so a group may be only a fragment of its pathway.

1. 2 Phosphoglycolate transport inout via proton symport (2PGLYCt6)
   H+ [extracellular space] + 2-Phosphoglycolate [extracellular space] ⇌ 2-Phosphoglycolate [cytosol] + H+ [cytosol]

2. L arabinitol transport via passive diffusion (ABTt_1)
   L Arabinitol [extracellular space] ⇌ L Arabinitol [cytosol]

3. R R  butanediol transport (BTDt_RR)
   R R 2 3 Butanediol [cytosol] ⇌ R R 2 3 Butanediol [extracellular space]

4. Butanesulfonate transport via ABC system (BUTSabc)
   ATP [cytosol] + H2O [cytosol] + Butanesulfonate [extracellular space] → ADP [cytosol] + H+ [cytosol] + Phosphate [cytosol] + Butanesulfonate [cytosol]

5. Calcium efflux  via ABC system (CA2abc1), EC 3.6.3, 3.6.3.8
   ATP [cytosol] + Calcium [cytosol] + H2O [cytosol] → ADP [cytosol] + H+ [cytosol] + Phosphate [cytosol] + Calcium [extracellular space]
   Genes: WP_007570617.1

6. Cadmium transport out via ABC system (CD2abc1), EC 3.6.3.46
   ATP [cytosol] + Cadmium [cytosol] + H2O [cytosol] → ADP [cytosol] + H+ [cytosol] + Phosphate [cytosol] + Cadmium [extracellular space]
   Genes: WP_007569564.1

7. Cadminum transport out via antiport (CD2t4)
   Cadmium [cytosol] + H+ [extracellular space] + Potassium [extracellular space] → H+ [cytosol] + Potassium [cytosol] + Cadmium [extracellular space]
   Genes: WP_007570509.1

8. Choline transport via ABC system (CHLabc)
   ATP [cytosol] + H2O [cytosol] + Choline [extracellular space] → ADP [cytosol] + Choline [cytosol] + H+ [cytosol] + Phosphate [cytosol]
   Genes: WP_007571804.1 and WP_007571807.1 and WP_081488281.1 and WP_086000315.1

9. Choline sulfate transport in via ABC system (CHOLSabc_1)
   ATP [cytosol] + H2O [cytosol] + Choline sulfate [extracellular space] → ADP [cytosol] + H+ [cytosol] + Phosphate [cytosol] + Choline sulfate [cytosol]

10. Chloride transport via proton antiport (2:1) (periplasm) (CLt3r_2)
   H+ [cytosol] + 2 Chloride [extracellular space] ⇌ 2 Chloride [cytosol] + H+ [extracellular space]

11. Cobalt (Co+2) transport via diffusion (extracellular to cytoplasm) (COBALTt5)
   Co2+ [cytosol] ⇌ Co2+ [extracellular space]
   Genes: WP_007575316.1 or WP_007578110.1

12. Diacetyl transport out via proton antiport (DACTt3)
   H+ [extracellular space] + Diacetyl [cytosol] → H+ [cytosol] + Diacetyl [extracellular space]

13. D-alanine transport via proton symport (DALAt2r)
   D-Alanine [extracellular space] + H+ [extracellular space] ⇌ D-Alanine [cytosol] + H+ [cytosol]
   Genes: WP_081488403.1

14. D-serine transport via proton symport (DSERt2)
   H+ [extracellular space] + D-Serine [extracellular space] ⇌ H+ [cytosol] + D-Serine [cytosol]
   Genes: WP_081488403.1

15. Iron (II) transport via ABC system (FE2abc)
   ATP [cytosol] + H2O [cytosol] + Fe2+ [extracellular space] → ADP [cytosol] + Fe2+ [cytosol] + H+ [cytosol] + Phosphate [cytosol]
   Genes: WP_007575445.1 or (WP_007569750.1 and WP_040597447.1)

16. Iron (III) transport via ABC system (FE3abc), EC 3.6.3.30
   ATP [cytosol] + H2O [cytosol] + Fe3+ [extracellular space] → ADP [cytosol] + Fe3+ [cytosol] + H+ [cytosol] + Phosphate [cytosol]
   Genes: WP_007569750.1 and WP_040597447.1

17. Fumarate reversible transport via symport (FUMt2r)
   Fumarate [extracellular space] + H+ [extracellular space] ⇌ Fumarate [cytosol] + H+ [cytosol]
   Genes: WP_007579154.1

18. Galactitol transport via PEP:Pyr PTS (GALTpts)
   Phosphoenolpyruvate [cytosol] + Galactitol [extracellular space] → Galactitol 1-phosphate [cytosol] + Pyruvate [cytosol]

19. D-glucuronate transport via proton symport, reversible (GLCURt2r)
   D-Glucuronate [extracellular space] + H+ [extracellular space] ⇌ D-Glucuronate [cytosol] + H+ [cytosol]

20. L-glutamate transport via ABC system (GLUabc), EC 3.6.3.21
   ATP [cytosol] + H2O [cytosol] + L-Glutamate [extracellular space] → ADP [cytosol] + L-Glutamate [cytosol] + H+ [cytosol] + Phosphate [cytosol]
   Genes: WP_007571931.1 and WP_007576464.1

21. Glycine betaine transport via ABC system (GLYBabc)
   ATP [cytosol] + H2O [cytosol] + Glycine betaine [extracellular space] → ADP [cytosol] + Glycine betaine [cytosol] + H+ [cytosol] + Phosphate [cytosol]
   Genes: WP_007571804.1 and WP_007571807.1 and WP_081488281.1 and WP_086000315.1

22. Glycine betaine transport via proton symport, reversible (GLYBt2r)
   Glycine betaine [extracellular space] + H+ [extracellular space] ⇌ Glycine betaine [cytosol] + H+ [cytosol]

23. Hexadecanoate transport via proton symport (HDCAt2pp)
   H+ [periplasm] + Hexadecanoate (n-C16:0) [periplasm] → H+ [cytosol] + Hexadecanoate (n-C16:0) [cytosol]
   Genes: WP_040600508.1

24. Hexanesulfonate transport via ABC system (HEXSabc)
   ATP [cytosol] + H2O [cytosol] + Hexanesulfonate [extracellular space] → ADP [cytosol] + H+ [cytosol] + Phosphate [cytosol] + Hexanesulfonate [cytosol]

25. Mercury transport (HGt)
   Hg2+ [extracellular space] ⇌ Hg2+ [cytosol]

26. Potassium ABC transporter (Kabc), EC 3.6.3.12
   ATP [cytosol] + H2O [cytosol] + Potassium [extracellular space] → ADP [cytosol] + H+ [cytosol] + Potassium [cytosol] + Phosphate [cytosol]
   Genes: WP_007577134.1 and WP_007577135.1 and WP_007577136.1

27. L malate reversible transport via proton symport (MALt2r)
   H+ [extracellular space] + L-Malate [extracellular space] ⇌ H+ [cytosol] + L-Malate [cytosol]
   Genes: WP_007579154.1

28. Na+/malate symporter (MALt5)
   L-Malate [extracellular space] + Sodium [extracellular space] → L-Malate [periplasm] + Sodium [periplasm]

29. MALTHPabc
   ATP [cytosol] + H2O [cytosol] + Maltoheptaose [extracellular space] → ADP [cytosol] + H+ [cytosol] + Maltoheptaose [cytosol] + Phosphate [cytosol]

30. MAN6P transport inout via proton symport (MAN6Pt6)
   H+ [extracellular space] + D-Mannose 6-phosphate [extracellular space] ⇌ H+ [cytosol] + D-Mannose 6-phosphate [cytosol]

31. Magnesium transport in/out via permease (no H+) (MGt5)
   Magnesium [extracellular space] → Magnesium [cytosol]
   Genes: WP_007575316.1 or WP_007578110.1

32. Manganese transport in via proton symport (MNt2)
   H+ [extracellular space] + Mn2+ [extracellular space] → H+ [cytosol] + Mn2+ [cytosol]
   Genes: WP_007570663.1 or WP_086000309.1

33. Methanesulfonate transport via ABC system (MSO3abc)
   ATP [cytosol] + H2O [cytosol] + Methanesulfonate [extracellular space] → ADP [cytosol] + H+ [cytosol] + Methanesulfonate [cytosol] + Phosphate [cytosol]

34. Sodium proton antiporter (H:NA is 2) (NAt3_2)
   Sodium [cytosol] + 2 H+ [extracellular space] → 2 H+ [cytosol] + Sodium [extracellular space]
   Genes: WP_007578683.1

35. Ammonia ireversible transport (periplasm) (NH4tpp_1)
   H+ [periplasm] + Ammonium [periplasm] → H+ [cytosol] + Ammonium [cytosol]
   Genes: WP_007576293.1

36. Nitrate transport in via nitrite antiport (NO3t7)
   Nitrite [cytosol] + Nitrate [extracellular space] → Nitrate [cytosol] + Nitrite [extracellular space]
   Genes: WP_081488223.1

37. O-antigen unit (O5) translocase (OAO5t3pp)
   H+ [periplasm] + Undecaprenyl diphosphate galactose-rhamnose-mannose-abequose-acetyl [cytosol] → H+ [cytosol] + Undecaprenyl diphosphate galactose-rhamnose-mannose-abequose-acetyl [periplasm]

38. O-antigen unit (O5) translocase (OAO5t3ex)
   Undecaprenyl diphosphate galactose-rhamnose-mannose-abequose-acetyl [periplasm] → Undecaprenyl diphosphate galactose-rhamnose-mannose-abequose-acetyl [extracellular space]

39. Octadecanoate transport via proton symport (OCDCAt2pp)
   H+ [periplasm] + Octadecanoate (n-C18:0) [periplasm] → H+ [cytosol] + Octadecanoate (n-C18:0) [cytosol]

40. Octadecenoate transport via proton symport (OCDCEAt2pp)
   H+ [periplasm] + Octadecenoate (n-C18:1) [periplasm] → H+ [cytosol] + Octadecenoate (n-C18:1) [cytosol]

41. Pdima translocase (PDIMAT)
   Phthiocerol dimycocerosate A (Mtb) [cytosol] → Phthiocerol dimycocerosate A (Mtb) [extracellular space]

42. Phosphate transport via ABC system (PIabc), EC 3.6.3.27
   ATP [cytosol] + H2O [cytosol] + Phosphate [extracellular space] → ADP [cytosol] + H+ [cytosol] + 2 Phosphate [cytosol]
   Genes: WP_007571688.1 or WP_007575071.1

43. Phosphate transport in/out via three Na+ symporter (PIt7)
   3 Sodium [extracellular space] + Phosphate [extracellular space] → 3 Sodium [cytosol] + Phosphate [cytosol]

44. L-proline transport via ABC system (PROabc)
   ATP [cytosol] + H2O [cytosol] + L-Proline [extracellular space] → ADP [cytosol] + H+ [cytosol] + Phosphate [cytosol] + L-Proline [cytosol]
   Genes: WP_007571804.1 and WP_007571807.1 and WP_081488281.1 and WP_086000315.1

45. L serine reversible transport via proton symport (SERt2r)
   H+ [extracellular space] + L-Serine [extracellular space] ⇌ H+ [cytosol] + L-Serine [cytosol]
   Genes: WP_081488403.1

46. Sulfate transport in via proton symport (SO4t2)
   H+ [extracellular space] + Sulfate [extracellular space] → H+ [cytosol] + Sulfate [cytosol]
   Genes: WP_007579474.1

47. Sulfate transport via ABC system (SULabc), EC 3.6.3.25
   ATP [cytosol] + H2O [cytosol] + Sulfate [extracellular space] → ADP [cytosol] + H+ [cytosol] + Phosphate [cytosol] + Sulfate [cytosol]
   Genes: WP_007572143.1 and WP_007572145.1 and WP_007572147.1 and WP_007572148.1

48. Taurine transport via ABC system (TAURabc), EC 3.6.3.36
   ATP [cytosol] + H2O [cytosol] + Taurine [extracellular space] → ADP [cytosol] + H+ [cytosol] + Phosphate [cytosol] + Taurine [cytosol]
   Genes: WP_007569853.1 and WP_007569854.1 and WP_007574094.1

49. Thymine transport inout via proton symport (THMt6)
   H+ [extracellular space] + Thymine [extracellular space] ⇌ H+ [cytosol] + Thymine [cytosol]

50. Trehalose transport via PEP:Pyr PTS (TREpts), EC 2.7.1.69
   Phosphoenolpyruvate [cytosol] + Trehalose [extracellular space] → Pyruvate [cytosol] + Alpha,alpha'-Trehalose 6-phosphate [cytosol]

51. Thiosulfate transport via ABC system (TSULabc), EC 3.6.3.25
   ATP [cytosol] + H2O [cytosol] + Thiosulfate [extracellular space] → ADP [cytosol] + H+ [cytosol] + Phosphate [cytosol] + Thiosulfate [cytosol]
   Genes: WP_007572143.1 and WP_007572145.1 and WP_007572147.1 and WP_007572148.1

52. Copper transport via ABC system (Cuabc), EC 3.6.3.4
   ATP [cytosol] + H2O [cytosol] + Cu2+ [extracellular space] → ADP [cytosol] + Cu2+ [cytosol] + H+ [cytosol] + Phosphate [cytosol]
   Genes: WP_007576880.1

53. Copper export via ATPase (Cut1), EC 3.6.3.4
   ATP [cytosol] + Cu2+ [cytosol] + H2O [cytosol] → ADP [cytosol] + H+ [cytosol] + Phosphate [cytosol] + Cu2+ [extracellular space]
   Genes: WP_007576751.1 or WP_007576880.1

54. Zinc transport out via antiport (ZN2t4)
   Zinc [cytosol] + H+ [extracellular space] + Potassium [extracellular space] → H+ [cytosol] + Potassium [cytosol] + Zinc [extracellular space]
   Genes: WP_007570509.1

55. Zinc transport via ABC system (ZNabc), EC 3.6.3.5
   ATP [cytosol] + H2O [cytosol] + Zinc [extracellular space] → ADP [cytosol] + H+ [cytosol] + Phosphate [cytosol] + Zinc [cytosol]

Genes: WP_007570617.1, WP_007569564.1, WP_007570509.1, WP_007571804.1, WP_007571807.1, WP_081488281.1, WP_086000315.1, WP_007575316.1, WP_007578110.1, WP_007576880.1, WP_007576751.1, WP_081488403.1, WP_007575445.1, WP_007569750.1, WP_040597447.1, WP_007579154.1, WP_007571931.1, WP_007576464.1, WP_040600508.1, WP_007577134.1, WP_007577135.1, WP_007577136.1, WP_007570663.1, WP_086000309.1, WP_007578683.1, WP_007576293.1, WP_081488223.1, WP_007571688.1, WP_007575071.1, WP_007579474.1, WP_007572143.1, WP_007572145.1, WP_007572147.1, WP_007572148.1, WP_007569853.1, WP_007569854.1, WP_007574094.1